NAD(+) biosynthesis in Candidatus Phytoplasma oryzae

Class: Cofactor biosynthesis. Proteins placed by automatic annotation (unreviewed entries).

Sub-pathway: NAD(+) from deamido-NAD(+) (L-Gln route)
Step 1 of 1: NAD(+) synthase (glutamine-hydrolyzing) (EC 6.3.5.1). Genes: DH96_01380 (A0A328IHJ6)
  deamido-NAD(+) + L-glutamine + ATP + H2O = L-glutamate + AMP + diphosphate + NAD(+) + H(+) [RHEA:24384]
